Riboflavin metabolism - Oreochromis niloticus (Nile tilapia)
KEGG pathway onl00740
Organism: Oreochromis niloticus (Nile tilapia) (Eukaryotes > Animals > Fishes > other Teleostei)
Genes are placed on KEGG's reference pathway by orthology. The organism may not use every step.
Class: Metabolism > Metabolism of cofactors and vitamins

[Reactions]
* Riboflavin => FMN. ATP + Riboflavin <=> ADP + FMN (R00549, EC 2.7.1.26). Catalysed by riboflavin kinase: rfk (100695764).
* FMN => FAD. ATP + FMN <=> Diphosphate + FAD (R00161, EC 2.7.7.2). Catalysed by FAD synthetase: flad1 (100703998).
* FMN => Riboflavin. FMN + H2O <=> Riboflavin + Orthophosphate (R00548, EC 3.1.3.2). Catalysed by tartrate-resistant acid phosphatase type 5: acp5b (100694645), acp5a (100701945); low molecular weight phosphotyrosine protein phosphatase: acp1 (100691649); lysosomal acid phosphatase: acp2 (100704055).
* Riboflavin => Reduced riboflavin. Reduced riboflavin + NADP+ <=> Riboflavin + NADPH + H+ (R05707, EC 1.5.1.30). Catalysed by biliverdin reductase / flavin reductase: blvrb (100702669).
* FAD => FMN. FAD + H2O <=> AMP + FMN (R00160, EC 3.6.1.9). Catalysed by ectonucleotide pyrophosphatase/phosphodiesterase family member 1/3: enpp1 (100691991), 100709923.
* FAD => FADH2. FAD + NADPH + H+ <=> FADH2 + NADP+ (R09520, EC 1.5.1.30). Catalysed by biliverdin reductase / flavin reductase: blvrb.
